L-alanine degradation via dehydrogenase pathway in Microbacterium mangrovi

Class: Amino-acid degradation. Proteins placed by automatic annotation (unreviewed entries).

Sub-pathway: NH(3) and pyruvate from L-alanine
Step 1 of 1: alanine dehydrogenase (EC 1.4.1.1). Genes: LK09_06895 (A0A0B2A574), LK09_03050 (A0A0B2ADD8)
  L-alanine + NAD(+) + H2O = pyruvate + NH4(+) + NADH + H(+) [RHEA:18405]
